Malonic Aciduria (SMP0120734, PW121993)

Organism: Rattus norvegicus
Category: Metabolite Pathway / Disease

Summary:
Malonyl-CoA decarboxylase deficiency, also called malonic aciduria, is a rare inborn error of metabolism (IEM) and autosomal recessive disorder caused by a defective MLYCD gene. The MLYCD gene codes for the protein malonyl-CoA decarboxylase which regulates the creation and degradation of fatty acids. This disorder is characterized by a large accumulation of fatty acid byproducts in the tissues. Symptoms of the disorder include delayed development, hypotonia, seizures, vomiting, diarrhea and cardiomyopathy. Treatment with L-carnitine is very effective, as it encourages beta-oxidation of fatty acids. Less than 30 cases globally have ever been reported, making this disorder extremely rare.

Steps:
1. L-Valine => (S)-Methylmalonic acid semialdehyde; in Mitochondrial Matrix
2. NAD + (S)-Methylmalonic acid semialdehyde + Coenzyme A + Water => Propionyl-CoA + NADH + Hydrogen carbonate; enzyme: Methylmalonate-semialdehyde dehydrogenase [acylating], mitochondrial (Aldh6a1); in Cytosol
3. Adenosine monophosphate + Propionyl-CoA + Pyrophosphate <=> Propinol adenylate + Adenosine triphosphate + Pantetheine; enzyme: Acetyl-coenzyme A synthetase (Acss1); EC 6.2.1.1; in Cytosol
4. Propinol adenylate + Adenosine triphosphate + Pantetheine <=> Adenosine monophosphate + Propionyl-CoA + Pyrophosphate; enzyme: Acyl-CoA synthetase short-chain family member 3; EC 6.2.1.1; in Cytosol
5. Adenosine triphosphate + Propionyl-CoA + Hydrogen carbonate => S-Methylmalonyl-CoA + Adenosine diphosphate + Hydrogen; enzyme: Propionyl-CoA carboxylase (Pccb, Pcca); EC 6.4.1.3; in Cytosol
6. S-Methylmalonyl-CoA => R-Methylmalonyl-CoA; enzyme: Methylmalonyl CoA epimerase (Mcee); EC 5.1.99.1; in Mitochondrial Matrix
7. R-Methylmalonyl-CoA <=> Succinyl-CoA; enzyme: Methylmalonyl-CoA mutase, mitochondrial (Mut); EC 5.4.99.2; in Mitochondrion
8. Propinol adenylate <=> Adenosine monophosphate + Propionic acid; enzyme: Acyl-CoA synthetase short-chain family member 3; EC 6.2.1.1; in Cytosol
9. Propinol adenylate <=> Adenosine monophosphate + Propionic acid; enzyme: Acetyl-coenzyme A synthetase (Acss1); EC 6.2.1.1; in Cytosol
10. Water + (S)-Methylmalonic acid semialdehyde + NAD => Methylmalonic acid + NADH; in Mitochondrial Matrix
11. Oxoglutaric acid + β-Alanine => L-Glutamic acid + Malonic semialdehyde; enzyme: 4-aminobutyrate aminotransferase, mitochondrial (Abat); in Cytosol
12. NAD + Coenzyme A + Malonic semialdehyde => Carbon dioxide + Acetyl-CoA + NADH; enzyme: Methylmalonate-semialdehyde dehydrogenase [acylating], mitochondrial (Aldh6a1); in Mitochondrion
13. Adenosine triphosphate + Acetyl-CoA + Hydrogen carbonate => Adenosine diphosphate + Malonyl-CoA + Phosphoric acid; enzyme: Acetyl-CoA carboxylase 1 (Acaca); in Cytosol
14. Malonyl-CoA <=> Malonyl-CoA semialdehyde; in Cytosol
15. Malonyl-CoA semialdehyde <=> 3-Hydroxypropionyl-CoA; in Mitochondrial Matrix
16. 3-Hydroxypropionyl-CoA <=> Acrylyl-CoA + Water; enzyme: Enoyl-CoA hydratase, mitochondrial (Echs1); EC 4.2.1.17; in Cytosol
17. Acrylyl-CoA + electron-transfer flavoprotein <=> Propionyl-CoA + Reduced electron-transfer flavoprotein; enzyme: Medium-chain specific acyl-CoA dehydrogenase, mitochondrial (Acadm); EC 1.3.8.7; in Cytosol
18. 3-Hydroxypropionyl-CoA + Water <=> Coenzyme A + Hydroxypropionic acid; enzyme: 3-hydroxyisobutyryl-CoA hydrolase, mitochondrial (Hibch); EC 3.1.2.4; in Cytosol
19. Malonyl-CoA => Carbon dioxide + Acetyl-CoA; enzyme: Malonyl-CoA decarboxylase, mitochondrial (Mlycd); EC 4.1.1.9; in Cytosol
20. 2 Acetyl-CoA <=> Acetoacetyl-CoA + Coenzyme A; enzyme: Acetyl-CoA acetyltransferase, mitochondrial (Acat1); EC 2.3.1.9; in Mitochondrion
21. 2-Hydroxybutyric acid + NAD <=> 2-Ketobutyric acid + NADH + Hydrogen Ion; enzyme: L-lactate dehydrogenase A chain (Ldha); EC 1.1.1.27; in Mitochondrial Matrix
22. Coenzyme A + 2-Ketobutyric acid + NAD => Propionyl-CoA + NADH; enzyme: branched-chain alpha-keto dehydrogenase complex (Bckdha, Dlat, Dld, Bckdhb); EC 2.3.1.168; in Mitochondrial Matrix

Linked pathways:
Valine, Leucine, and Isoleucine Degradation (SMP0000032) via Propionyl-CoA; Citric Acid Cycle (SMP0000057) via Succinyl-CoA; Pyruvate Metabolism (SMP0000060) via Acetyl-CoA; Cysteine and Methionine Metabolism via 2-Ketobutyric acid; Intestinal Microflora via Hydroxypropionic acid, Propionic acid; Glycine, Serine, and Threonine Metabolism via 2-Ketobutyric acid; Pantothenate and CoA Biosynthesis (SMP0000027) via β-Alanine

Proteins:
Medium-chain specific acyl-CoA dehydrogenase, mitochondrial (Acadm, P08503); Acetyl-CoA acetyltransferase, mitochondrial (Acat1, P17764); L-lactate dehydrogenase A chain (Ldha, P04642); 2-oxoisovalerate dehydrogenase subunit beta, mitochondrial (Bckdhb, P35738); 2-oxoisovalerate dehydrogenase subunit alpha, mitochondrial (Bckdha, P11960); Enoyl-CoA hydratase, mitochondrial (Echs1, P14604); Acetyl-CoA carboxylase 1 (Acaca, P97902); Malonyl-CoA decarboxylase, mitochondrial (Mlycd, Q9WUY2); 3-hydroxyisobutyryl-CoA hydrolase, mitochondrial (Hibch, Q5XIE6); Acyl-CoA synthetase short-chain family member 3; Methylmalonate-semialdehyde dehydrogenase [acylating], mitochondrial (Aldh6a1, Q02253); Methylmalonyl CoA epimerase (Mcee, D4A197); Acetyl-coenzyme A synthetase (Acss1, D3ZZN3); Propionyl-CoA carboxylase alpha chain, mitochondrial (Pcca, P14882); Propionyl-CoA carboxylase beta chain, mitochondrial (Pccb, P07633); Methylmalonyl CoA mutase (Mut, D3ZKG1); Dihydrolipoyllysine-residue acetyltransferase component of pyruvate dehydrogenase complex, mitochondrial (Dlat, Q3B7V7); 4-aminobutyrate aminotransferase, mitochondrial (Abat, P50554); Dihydrolipoyl dehydrogenase, mitochondrial (Dld, Q6P6R2)

Metabolites:
(S)-Methylmalonic acid semialdehyde; 2-Hydroxybutyric acid; 2-Ketobutyric acid; 3-Hydroxypropionyl-CoA; Acetoacetyl-CoA; Acetyl-CoA; Acrylyl-CoA; Adenosine diphosphate; Adenosine monophosphate; Adenosine triphosphate; Carbon dioxide; Coenzyme A; Hydrogen; Hydrogen Ion; Hydrogen carbonate; Hydroxypropionic acid; L-Glutamic acid; L-Valine; Malonic semialdehyde; Malonyl-CoA; Malonyl-CoA semialdehyde; Methylmalonic acid; NAD; NADH; Oxoglutaric acid; Pantetheine; Phosphoric acid; Propinol adenylate; Propionic acid; Propionyl-CoA; Pyrophosphate; R-Methylmalonyl-CoA; Reduced electron-transfer flavoprotein; S-Methylmalonyl-CoA; Succinyl-CoA; Water; electron-transfer flavoprotein; β-Alanine

References:
PMID 7537025, PMID 15057822, PMID 15632090, PMID 10229677, PMID 10947976, PMID 12297032, PMID 2901088, PMID 2566999, PMID 17218081, PMID 2478525, PMID 1527093, PMID 2768248, PMID 1898092, PMID 8133261